Tetrahydrobiopterin biosynthesis in Cnemophilus loriae

Class: Cofactor biosynthesis. Proteins placed by automatic annotation (unreviewed entries).

Other members. Genes: Pts (CNELOR_R08399, A0A7K8B5W6)
